L-methionine biosynthesis via de novo pathway in Lutimaribacter pacificus

Class: Amino-acid biosynthesis. Proteins placed by automatic annotation (unreviewed entries).

Sub-pathway: L-homocysteine from O-succinyl-L-homoserine
Step 1 of 1. Genes: metZ (SAMN05444142_101688, A0A1H0BD19)
  O-succinyl-L-homoserine + hydrogen sulfide = L-homocysteine + succinate [RHEA:27826]

Sub-pathway: L-homoserine from L-aspartate
Step 1 of 3: aspartate kinase (EC 2.7.2.4). Genes: SAMN05444142_101583 (A0A1H0BNH4)
  L-aspartate + ATP = 4-phospho-L-aspartate + ADP [RHEA:23776]
Step 2 of 3: aspartate-semialdehyde dehydrogenase (EC 1.2.1.11). Genes: asd (SAMN05444142_102383, A0A1H0GU90)
  L-aspartate 4-semialdehyde + phosphate + NADP(+) = 4-phospho-L-aspartate + NADPH + H(+) [RHEA:24284]

Sub-pathway: O-acetyl-L-homoserine from L-homoserine
Step 1 of 1: homoserine O-acetyltransferase (EC 2.3.1.31). Genes: metAA (SAMN05444142_105196, A0A1H0F633)
  L-homoserine + acetyl-CoA = O-acetyl-L-homoserine + CoA [RHEA:13701]

Not placed at a step:
Other members. Genes: SAMN05444142_101720 (A0A1H0BA46)
